FAD biosynthesis in Alkalicella caledoniensis

Class: Cofactor biosynthesis. Proteins placed by automatic annotation (unreviewed entries).

Sub-pathway: FAD from FMN
Step 1 of 1: FAD synthase (EC 2.7.7.2); riboflavin kinase (EC 2.7.1.26). Genes: HYG86_17645 (A0A7G9WCQ7)
  FMN + ATP + H(+) = FAD + diphosphate [RHEA:17237]
  riboflavin + ATP = FMN + ADP + H(+) [RHEA:14357]
